# Coenzyme metabolism > tetrapyrrol biosynthesis > uroporphyrinogen III formation > porphobilinogen synthase

Organism: Amborella trichopoda
Source: MapMan bin assignment (PLAZA 5.0)

Genes assigned to this bin (1):
- ATR0691G248

Identifier: 7.12.2.1
Parent bin: Coenzyme metabolism > tetrapyrrol biosynthesis > uroporphyrinogen III formation
